Pathway: Endocytosis - Aspergillus nidulans
KEGG pathway ani04144
Organism: Aspergillus nidulans (Eukaryotes > Fungi > Ascomycetes > Eurotiomycetes)
Projected from a reference pathway through KEGG orthologs, so not all of it need apply to this organism.
Class: Cellular Processes > Transport and catabolism

Interactions and regulation (reference wiring, genes placed by orthology)
- Key: -> activation, -| inhibition, => induced expression, =| repressed expression, --- binding, -+- dissociation, ..> indirect effect, -/- lost interaction, ... state change.
- ANIA_06531 [VPS45] --- ANIA_03144 [RBSN]
- ANIA_05632 [CHMP5] --- ANIA_03061 [VPS4]
- ANIA_03061 [VPS4] --- ANIA_00255 [VTA1]
- ANIA_07310 [CHMP7] --- ANIA_04240 [CHMP4A_B]
- ANIA_04240 [CHMP4A_B] --- ANIA_04351 [PDCD6IP]
- ANIA_09396 [CHMP1] --- the complex of ANIA_03061 [VPS4] + ANIA_00255 [VTA1]; ANIA_06898 [CHMP2A]
- ANIA_02071 [HGS] --- ANIA_02066 [STAM]

Genes
- ANIA_05020: Arf family GTPase arfB [K07941]
- ANIA_02766: 1-phosphatidylinositol-4-phosphate 5-kinase [K00889; EC 2.7.1.68]
- ANIA_07334: hypothetical protein [K01115; EC 3.1.4.4]
- ANIA_06712: protein pldA [K01115; EC 3.1.4.4]
- ANIA_10413: hypothetical protein [K01115; EC 3.1.4.4]
- ANIA_04463: clathrin heavy chain [K04646]
- ANIA_07016: hypothetical protein [K11824]
- ANIA_05950: hypothetical protein [K11825]
- ANIA_07741: hypothetical protein [K11826]
- ANIA_00722: protein aps2 [K11827]
- ANIA_02516: amphiphysin [K12562]
- ANIA_03696: hypothetical protein [K12471]
- ANIA_03821: hypothetical protein [K12471]
- ANIA_00317: hypothetical protein [K12472]
- ANIA_00823: hypothetical protein [K19366]
- ANIA_01339: NEDD4 family E3 ubiquitin-protein ligase [K10591; EC 2.3.2.26]
- ANIA_11107: hypothetical protein [K23612]
- ANIA_11104: hypothetical protein [K23612]
- ANIA_00673: actin-related protein 2 [K17260]
- ANIA_00140: actin-related protein 3 [K18584]
- ANIA_05778: hypothetical protein [K05757]
- ANIA_00306: hypothetical protein [K05758]
- ANIA_08065: hypothetical protein [K05756]
- ANIA_08698: hypothetical protein [K05755]
- ANIA_04919: hypothetical protein [K05754]
- ANIA_05129: Hsp70 family ATPase [K03283]
- ANIA_02126: hypothetical protein [K10364]
- ANIA_00290: F-actin-capping protein subunit beta [K10365]
- ANIA_01341: retromer subunit VPS29 [K18467]
- ANIA_03642: retromer subunit PEP8 [K18466]
- ANIA_04951: retromer subunit VPS35 [K18468]
- ANIA_10594: hypothetical protein [K17918]
- ANIA_10596: hypothetical protein [K17918]
- ANIA_02072: hypothetical protein [K11839; EC 3.4.19.12]
- ANIA_03003: hypothetical protein [K11866; EC 3.4.19.12]
- ANIA_00089: Rab family GTPase rabS [K07897; EC 3.6.5.2]
- ANIA_02071: ESCRT-0 subunit protein VPS27 [K12182]
- ANIA_02066: ESCRT-0 subunit protein HSE1 [K04705]
- ANIA_02521: ubiquitin-binding ESCRT-I subunit protein STP22 [K12183]
- ANIA_10129: hypothetical protein [K12184]
- ANIA_07106: ESCRT-II subunit protein SNF8 [K12188]
- ANIA_01365: ESCRT-III subunit protein vps20 [K12195]
- ANIA_04240: ESCRT-III subunit protein SNF7 [K12194]
- ANIA_06920: ESCRT-III subunit protein VPS24 [K12193]
- ANIA_06898: ESCRT-III subunit protein DID4 [K12191]
- ANIA_07310: hypothetical protein [K15053]
- ANIA_03061: AAA family ATPase VPS4 [K12196]
- ANIA_00255: hypothetical protein [K12199]
- ANIA_09396: protein didB [K12197]
- ANIA_05632: hypothetical protein [K12198]
- ANIA_04351: protein palA [K12200]
- ANIA_03594: sorting nexin 1 [K17917]
- ANIA_05740: Rho family GTPase RHO1 [K04513]
- ANIA_03842: Rab family GTPase rabB [K07889]
- ANIA_04915: Rab family GTPase rabA [K07889]
- ANIA_03144: protein vps19 [K12481]
- ANIA_06531: protein vps45 [K12479]
- ANIA_03584: protein snx4 [K17919]
- ANIA_06974: Rab family GTPase SEC4 [K07901]
- ANIA_00347: Rab family GTPase rabE [K07904]
- ANIA_05343: protein kinA [K10396; EC 5.6.1.3]
- ANIA_07487: Rho family GTPase cdc42 [K04393]
- ANIA_01931: hypothetical protein [K12486]
- ANIA_04274: hypothetical protein [K12488]
- ANIA_02222: GTPase-activating protein GCS1 [K12492]
- ANIA_06033: ADP-ribosylation factor GTPase-activating protein [K12493]
- ANIA_06709: Arf family guanine nucleotide exchange factor SEC7 [K18442]
- ANIA_00112: Arf family guanine nucleotide exchange factor geaA [K18443]
- ANIA_01126: ADP-ribosylation factor arfA [K07937]
